One subsystem of Gut microbiome atlas model msp_1858, a genome-scale metabolic model of unclassified Clostridiales 2 (metagenomic species pangenome msp_1858): 8 reactions.
The model file names no subsystems; reactions are grouped by the subsystem or pathway that their identifiers have in BiGG, VMH, KEGG or MetaCyc, so a group may be only a fragment of its pathway.

- UDP-glucose ⇌ UDP-galactose in the cytosol. UDPglucose 4-epimerase (EC 5.1.3.2), no gene assigned.
- UDP-galactose ⇌ UDP-D-galacto-1,4-furanose in the cytosol. UDP-D-galactopyranose furanomutase (EC 5.4.99.9), no gene assigned.
- UDP-glucose + D-Galactose 1-phosphate ⇌ UDP-galactose + Glucose-1-phosphate in the cytosol. UDPglucose:alpha-D-galactose-1-phosphate uridylyltransferase (EC 2.7.7.12), no gene assigned.
- UDP-galactose + L-Inositol ⇌ UDP + Galactinol in the cytosol. UDPgalactose:myo-inositol 1-alpha-D-galactosyltransferase (EC 2.4.1.123), no gene assigned.
- H2O + Sucrose → D-Glucose + D-Fructose in the cytosol. alpha-D-Glucoside glucohydrolase (EC 3.2.1.20, 3.2.1.26, 3.2.1.48), no gene assigned.
- 6-Phospho-D-galactose ⇌ D-Tagatose 6-phosphate in the cytosol. D-Galactose 6-phosphate ketol-isomerase (EC 5.3.1.26), no gene assigned.
- ATP + D-Tagatose 6-phosphate → ADP + D-Tagatose 1,6-biphosphate in the cytosol. ATP:D-tagatose-6-phosphate 1-phosphotransferase (EC 2.7.1.11, 2.7.1.144, 2.7.1.145, 2.7.1.56), no gene assigned.
- D-Tagatose 1,6-biphosphate ⇌ Glycerone-phosphate + Glyceraldehyde3-phosphate in the cytosol. D-Tagatose 1,6-bisphosphate triosephosphate lyase (EC 4.1.2.40), no gene assigned.

Subsystem: Galactose metabolism